A KEGG organism pathway
Organism: Paraglaciecola sp. T6c (Prokaryotes > Bacteria > other Gammaproteobacteria > Paraglaciecola)
Derived from the reference map by orthology, which does not show that the pathway is active here.

[Reactions]
  3-[(3aS,4S,5R,7aS)-5-Hydroxy-7a-methyl-1-oxooctahydro-1H-inden-4-yl]-3-oxopropanoyl-CoA => Acetyl-CoA + (3aS,4S,5R,7aS)-5-Hydroxy-7a-methyl-1-oxooctahydro-1H-indene-4-carboxyl-CoA. 3-[(3aS,4S,5R,7aS)-5-Hydroxy-7a-methyl-1-oxooctahydro-1H-inden-4-yl]-3-oxopropanoyl-CoA + CoA <=> (3aS,4S,5R,7aS)-5-Hydroxy-7a-methyl-1-oxooctahydro-1H-indene-4-carboxyl-CoA + Acetyl-CoA (R13479, EC 2.3.1.16). Catalysed by acetyl-CoA acyltransferase: Patl_0202, Patl_1663, Patl_1917.
  9-Carboxy-6-methyl-3,7-dioxononanoyl-CoA => Acetyl-CoA + 7-Carboxy-4-methyl-5-oxoheptanoyl-CoA. 9-Carboxy-6-methyl-3,7-dioxononanoyl-CoA + CoA <=> 7-Carboxy-4-methyl-5-oxoheptanoyl-CoA + Acetyl-CoA (R13483, EC 2.3.1.16). Catalysed by acetyl-CoA acyltransferase: Patl_0202, Patl_1663, Patl_1917.
  3,24-Dioxocholest-4-en-26-oyl-CoA => Propanoyl-CoA + 3-Oxochol-4-en-24-oyl-CoA. 3,24-Dioxocholest-4-en-26-oyl-CoA + CoA <=> 3-Oxochol-4-en-24-oyl-CoA + Propanoyl-CoA (R13467, EC 2.3.1.16). Catalysed by acetyl-CoA acyltransferase: Patl_0202, Patl_1663, Patl_1917.
  3,22-Dioxochol-4-en-24-oyl-CoA => Acetyl-CoA + 3-Oxopregnene-20-carboxyl-CoA. 3,22-Dioxochol-4-en-24-oyl-CoA + CoA <=> 3-Oxopregnene-20-carboxyl-CoA + Acetyl-CoA (R13471, EC 2.3.1.16). Catalysed by acetyl-CoA acyltransferase: Patl_0202, Patl_1663, Patl_1917.

This pathway is Steroid degradation - Paraglaciecola sp. T6c.
KEGG pathway pat00984
Class: Metabolism > Xenobiotics biodegradation and metabolism
